A KEGG organism pathway
Organism: Delftia tsuruhatensis (Prokaryotes > Bacteria > Betaproteobacteria > Delftia)
Derived from the reference map by orthology, which does not show that the pathway is active here.

[Genes]
- BI380_28145: single-stranded-DNA-specific exonuclease RecJ [K07462; EC 3.1.-.-]
- BI380_14350: hypothetical protein [K03111]
- BI380_10505: single-stranded DNA-binding protein [K03111]
- BI380_20605: single-stranded DNA-binding protein [K03111]
- BI380_06670: single-stranded DNA-binding protein [K03111]
- BI380_28970: DNA repair protein RecO [K03584]
- BI380_31165: recombination protein RecR [K06187]
- BI380_20300: recombinase RecA [K03553]
- BI380_28570: DNA polymerase I [K02335; EC 2.7.7.7]
- BI380_18475: Holliday junction DNA helicase RuvA [K03550]
- BI380_18470: Holliday junction DNA helicase RuvB [K03551; EC 5.6.2.4]
- BI380_17045: crossover junction endodeoxyribonuclease RuvC [K01159; EC 3.1.21.10]
- BI380_19640: ATP-dependent DNA helicase RecG [K03655; EC 5.6.2.4]
- BI380_24255: exodeoxyribonuclease V subunit beta [K03582; EC 3.1.11.5]
- BI380_24250: exodeoxyribonuclease V subunit gamma [K03583; EC 3.1.11.5]
- BI380_24260: exodeoxyribonuclease V subunit alpha [K03581; EC 3.1.11.5]
- BI380_03490: DNA polymerase III subunit alpha [K02337; EC 2.7.7.7]
- BI380_21805: DNA polymerase III subunit beta [K02338; EC 2.7.7.7]
- BI380_31155: DNA polymerase III, subunit gamma and tau [K02343; EC 2.7.7.7]
- BI380_21515: DNA polymerase III subunit delta [K02340; EC 2.7.7.7]
- BI380_02620: DNA polymerase III subunit delta' [K02341; EC 2.7.7.7]
- BI380_22230: DNA polymerase III subunit epsilon [K02342; EC 2.7.7.7]
- BI380_05980: DNA polymerase III subunit epsilon [K02342; EC 2.7.7.7]
- BI380_25140: DNA polymerase III subunit epsilon [K02342; EC 2.7.7.7]
- BI380_03680: DNA polymerase III subunit chi [K02339; EC 2.7.7.7]
- BI380_24475: primosomal protein N' [K04066; EC 5.6.2.4]
- BI380_29130: primosomal replication protein N [K02686]

Name of this pathway: Homologous recombination - Delftia tsuruhatensis
KEGG pathway dts03440
Class: Genetic Information Processing > Replication and repair
